Organism: Acinetobacter defluvii. Proteins placed by automatic annotation (unreviewed entries).

Sub-pathway: UDP from UMP (UMPK route)
Step 1 of 1: UMP kinase (EC 2.7.4.22). Genes: pyrH (DJ533_08490, A0A2S2FE60)
  UMP + ATP = UDP + ADP [RHEA:24400]

Sub-pathway: CTP from UDP
Step 2 of 2: CTP synthase (glutamine hydrolyzing) (EC 6.3.4.2). Genes: pyrG (DJ533_10305, A0A2S2FD80)
  UTP + L-glutamine + ATP + H2O = CTP + L-glutamate + ADP + phosphate + 2 H(+) [RHEA:26426]
  UTP + NH4(+) + ATP = CTP + ADP + phosphate + 2 H(+) [RHEA:16597]
  L-glutamine + H2O = L-glutamate + NH4(+) [RHEA:15889]

Pathway: CTP biosynthesis via de novo pathway (pyrimidine metabolism) in Acinetobacter defluvii.
